Organism: Aquirufa antheringensis. Proteins placed by automatic annotation (unreviewed entries).

Sub-pathway: CDP-diacylglycerol from sn-glycerol 3-phosphate
Step 3 of 3: phosphatidate cytidylyltransferase (EC 2.7.7.41). Genes: EWU20_09350 (A0A4Q9BB06)
  a 1,2-diacyl-sn-glycero-3-phosphate + CTP + H(+) = a CDP-1,2-diacyl-sn-glycerol + diphosphate [RHEA:16229]

Pathway: CDP-diacylglycerol biosynthesis (phospholipid metabolism) in Aquirufa antheringensis.
